Organism: Planococcus halotolerans. Proteins placed by automatic annotation (unreviewed entries).

Member: preQ1 synthase (EC 1.7.1.13). Genes: queF (DP120_13925, A0A365KQL8)
  7-aminomethyl-7-carbaguanine + 2 NADP(+) = 7-cyano-7-carbaguanine + 2 NADPH + 3 H(+) [RHEA:13409]
Member: tRNA-guanosine(34) preQ1 transglycosylase (EC 2.4.2.29). Genes: tgt (DP120_11115, A0A365KUA1)
  7-aminomethyl-7-carbaguanine + guanosine(34) in tRNA = 7-aminomethyl-7-carbaguanosine(34) in tRNA + guanine [RHEA:24104]
Member: S-adenosylmethionine:tRNA ribosyltransferase-isomerase (EC 2.4.99.17). Genes: queA (DP120_11110, A0A365KTS1)
  7-aminomethyl-7-carbaguanosine(34) in tRNA + S-adenosyl-L-methionine = epoxyqueuosine(34) in tRNA + adenine + L-methionine + 2 H(+) [RHEA:32155]

Pathway: tRNA-queuosine biosynthesis (trna modification) in Planococcus halotolerans.
